Organism: Streptomyces corynorhini. Proteins placed by automatic annotation (unreviewed entries).

Sub-pathway: GMP from XMP (L-Gln route)
Step 1 of 1: GMP synthase (glutamine-hydrolyzing) (EC 6.3.5.2). Genes: guaA (DVH02_12955, A0A370BD68)
  XMP + L-glutamine + ATP + H2O = GMP + L-glutamate + AMP + diphosphate + 2 H(+) [RHEA:11680]

Pathway: GMP biosynthesis (purine metabolism) in Streptomyces corynorhini.
